Chorismate biosynthesis in Sinimarinibacterium flocculans

Class: Metabolic intermediate biosynthesis. Proteins placed by automatic annotation (unreviewed entries).

Sub-pathway: chorismate from D-erythrose 4-phosphate and phosphoenolpyruvate
Step 1 of 7: 3-deoxy-7-phosphoheptulonate synthase (EC 2.5.1.54). Genes: C8D93_107211 (A0A318E5T6)
  D-erythrose 4-phosphate + phosphoenolpyruvate + H2O = 7-phospho-2-dehydro-3-deoxy-D-arabino-heptonate + phosphate [RHEA:14717]
Step 2 of 7: 3-dehydroquinate synthase (EC 4.2.3.4). Genes: aroB (C8D93_11136, A0A318E7F3)
  7-phospho-2-dehydro-3-deoxy-D-arabino-heptonate = 3-dehydroquinate + phosphate [RHEA:21968]
Step 3 of 7: 3-dehydroquinate dehydratase (EC 4.2.1.10). Genes: aroQ (C8D93_10128, A0A318EGB8)
  3-dehydroquinate = 3-dehydroshikimate + H2O [RHEA:21096]
Step 4 of 7: shikimate dehydrogenase (NADP(+)) (EC 1.1.1.25). Genes: aroE (C8D93_11169, A0A318E804)
  shikimate + NADP(+) = 3-dehydroshikimate + NADPH + H(+) [RHEA:17737]
Step 5 of 7: shikimate kinase (EC 2.7.1.71). Genes: aroK (C8D93_11135, A0A318E4J6)
  shikimate + ATP = 3-phosphoshikimate + ADP + H(+) [RHEA:13121]
Step 6 of 7: 3-phosphoshikimate 1-carboxyvinyltransferase (EC 2.5.1.19). Genes: aroA (C8D93_101583, A0A318EK05)
  3-phosphoshikimate + phosphoenolpyruvate = 5-O-(1-carboxyvinyl)-3-phosphoshikimate + phosphate [RHEA:21256]
Step 7 of 7: chorismate synthase (EC 4.2.3.5). Genes: aroC (C8D93_101509, A0A318EGV2)
  5-O-(1-carboxyvinyl)-3-phosphoshikimate = chorismate + phosphate [RHEA:21020]
